A KEGG organism pathway
Organism: Ferrovibrio terrae (Prokaryotes > Bacteria > Alphaproteobacteria > Ferrovibrio)
Derived from the reference map by orthology, which does not show that the pathway is active here.

## Reactions
* Geranoyl-CoA => 3-(4-Methylpent-3-en-1-yl)pent-2-enedioyl-CoA. ATP + Geranoyl-CoA + HCO3- <=> ADP + Orthophosphate + 3-(4-Methylpent-3-en-1-yl)pent-2-enedioyl-CoA (R03494, EC 6.4.1.5). Catalysed by geranyl-CoA carboxylase alpha subunit: FNB15_07235; geranyl-CoA carboxylase beta subunit: FNB15_07225.
* 3-Hydroxy-3-(4-methylpent-3-en-1-yl)glutaryl-CoA => 7-Methyl-3-oxo-6-octenoyl-CoA. 3-Hydroxy-3-(4-methylpent-3-en-1-yl)glutaryl-CoA <=> 7-Methyl-3-oxo-6-octenoyl-CoA + Acetate (R08090, EC 4.1.3.4). Catalysed by hydroxymethylglutaryl-CoA lyase: FNB15_15335.
* 7-Methyl-3-oxo-6-octenoyl-CoA => 5-Methylhex-4-enoyl-CoA. 7-Methyl-3-oxo-6-octenoyl-CoA + CoA <=> 5-Methylhex-4-enoyl-CoA + Acetyl-CoA (R08091, EC 2.3.1.16). Catalysed by acetyl-CoA acyltransferase: FNB15_01785.
* (2E)-5-Methylhexa-2,4-dienoyl-CoA => 3-Hydroxy-5-methylhex-4-enoyl-CoA. (2E)-5-Methylhexa-2,4-dienoyl-CoA + H2O <=> 3-Hydroxy-5-methylhex-4-enoyl-CoA (R08093, EC 4.2.1.17). Catalysed by enoyl-CoA hydratase: FNB15_04470; 3-hydroxyacyl-CoA dehydrogenase / enoyl-CoA hydratase / 3-hydroxybutyryl-CoA epimerase: FNB15_01810, FNB15_03410.
* 3-Hydroxy-5-methylhex-4-enoyl-CoA => 5-Methyl-3-oxo-4-hexenoyl-CoA. 3-Hydroxy-5-methylhex-4-enoyl-CoA + NAD+ <=> 5-Methyl-3-oxo-4-hexenoyl-CoA + NADH + H+ (R08094, EC 1.1.1.35). Catalysed by 3-hydroxyacyl-CoA dehydrogenase / enoyl-CoA hydratase / 3-hydroxybutyryl-CoA epimerase: FNB15_01810, FNB15_03410.
* 5-Methyl-3-oxo-4-hexenoyl-CoA => 3-Methylcrotonyl-CoA. 5-Methyl-3-oxo-4-hexenoyl-CoA + CoA <=> 3-Methylcrotonyl-CoA + Acetyl-CoA (R08095, EC 2.3.1.16). Catalysed by acetyl-CoA acyltransferase: FNB15_01785.
* cis-2-Methyl-5-isopropylhexa-2,5-dienoyl-CoA => 3-Hydroxy-2,6-dimethyl-5-methylene-heptanoyl-CoA. cis-2-Methyl-5-isopropylhexa-2,5-dienoyl-CoA + H2O <=> 3-Hydroxy-2,6-dimethyl-5-methylene-heptanoyl-CoA (R06411, EC 4.2.1.17). Catalysed by enoyl-CoA hydratase: FNB15_04470; 3-hydroxyacyl-CoA dehydrogenase / enoyl-CoA hydratase / 3-hydroxybutyryl-CoA epimerase: FNB15_01810, FNB15_03410.
* trans-2-Methyl-5-isopropylhexa-2,5-dienoyl-CoA => 3-Hydroxy-2,6-dimethyl-5-methylene-heptanoyl-CoA. trans-2-Methyl-5-isopropylhexa-2,5-dienoyl-CoA + H2O <=> 3-Hydroxy-2,6-dimethyl-5-methylene-heptanoyl-CoA (R06412, EC 4.2.1.17). Catalysed by enoyl-CoA hydratase: FNB15_04470; 3-hydroxyacyl-CoA dehydrogenase / enoyl-CoA hydratase / 3-hydroxybutyryl-CoA epimerase: FNB15_01810, FNB15_03410.
* Links (R)-(+)-Citronellal and Citronellate. (R)-(+)-Citronellal + NAD+ + H2O <=> Citronellate + NADH + H+ (R08087, EC 1.2.1.-). Catalysed by citronellol/citronellal dehydrogenase: FNB15_07220, FNB15_03515; citronellol/citronellal dehydrogenase: FNB15_11630.
* Citronellyl-CoA => Geranoyl-CoA. Citronellyl-CoA + Acceptor <=> Geranoyl-CoA + Reduced acceptor (R08089, EC 1.3.99.-). Catalysed by citronellyl-CoA dehydrogenase: FNB15_07230.
* Links (S)-(-)-Citronellal and Citronellate. (S)-(-)-Citronellal + NAD+ + H2O <=> Citronellate + NADH + H+ (R08096, EC 1.2.1.-). Catalysed by citronellol/citronellal dehydrogenase: FNB15_07220, FNB15_03515; citronellol/citronellal dehydrogenase: FNB15_11630.
* Links beta-Citronellol and (R)-(+)-Citronellal. beta-Citronellol + NAD+ <=> (R)-(+)-Citronellal + NADH + H+ (R10125, EC 1.1.1.-). Catalysed by citronellol/citronellal dehydrogenase: FNB15_07220, FNB15_03515; citronellol/citronellal dehydrogenase: FNB15_11630.
* Links (-)-Citronellol and (S)-(-)-Citronellal. (-)-Citronellol + NAD+ <=> (S)-(-)-Citronellal + NADH + H+ (R10126, EC 1.1.1.-). Catalysed by citronellol/citronellal dehydrogenase: FNB15_07220, FNB15_03515; citronellol/citronellal dehydrogenase: FNB15_11630.

Name of this pathway: Pinene, camphor and geraniol degradation - Ferrovibrio terrae
KEGG pathway fer00907
Class: Metabolism > Metabolism of terpenoids and polyketides
